Porphyrin and chlorophyll metabolism in unclassified Prevotella (metagenomic species pangenome msp_0997)
Subsystem of Gut microbiome atlas model msp_0997, a genome-scale metabolic model of unclassified Prevotella (metagenomic species pangenome msp_0997). It holds 14 reactions.
The model file names no subsystems; reactions are grouped by the subsystem or pathway that their identifiers have in BiGG, VMH, KEGG or MetaCyc, so a group may be only a fragment of its pathway.

reaction | equation | compartment | EC | gene rule | PMID
5-Aminolevulinate hydro-lyase(adding 5-aminolevulinate and | 2 5-Aminolevulinate -> 2 H2O + H+ + Porphobilinogen | cytosol | 4.2.1.24 | - | -
Porphobilinogen ammonia-lyase (polymerizing) | H2O + 4 Porphobilinogen -> 4 NH3 + Hydroxymethylbilane | cytosol | 2.5.1.61, 4.3.1.8 | - | -
Hydroxymethylbilane hydro-lyase(cyclizing) | Hydroxymethylbilane <-> H2O + UroporphyrinogenIII | cytosol | 4.2.1.75 | - | -
Protoporphyrin ferro-lyase | Protoporphyrin + Fe2+ -> Heme + 2 H+ | cytosol | 4.99.1.1 | - | -
(S)-4-Amino-5-oxopentanoate 4,5-aminomutase | 5-Aminolevulinate <-> L-Glutamate1-semialdehyde | cytosol | 5.4.3.8 | - | -
L-glutamate-semialdehyde: NADP+ | NADPH + H+ + L-Glutamyl-tRNA-Glu <-> NADP + L-Glutamate1-semialdehyde + tRNA-Glu | cytosol | 1.2.1.70 | - | -
L-Glutamate:tRNA(Glu) ligase (AMP-forming) | ATP + L-Glutamate + H+ + tRNA-Glu -> PPi + AMP + L-Glutamyl-tRNA-Glu | cytosol | 6.1.1.17, 6.1.1.24 | - | -
UDPglucuronate beta-D-glucuronosyltransferase(acceptor-unspecific) | 2 H+ + 2 UDPglucuronate + Bilirubin -> 2 UDP + Bilirubin-bisglucuronoside | cytosol | 2.4.1.17 | - | -
Nicotinate-nucleotide:dimethylbenzimidazole | Nicotinate ribonucleotide + Dimethylbenzimidazole <-> H+ + Niacin + alpha-Ribazole 5'-phosphate | cytosol | 2.4.2.21 | - | -
alpha-ribazole 5-phosphate phosphatase | H2O + alpha-Ribazole 5'-phosphate -> Phosphate + H+ + alpha-Ribazole | cytosol | 3.1.3.73 | - | -
precorrin-6Y:NADP+ oxidoreductase | NADP + Precorrin 6B <-> NADPH + H+ + Precorrin 6A | cytosol | 1.3.1.54 | - | -
adenosylcobinamide amidohydrolase | H2O + Adenosyl cobinamide -> 1-Aminopropan-2-ol + Adenosylcobyric acid | cytosol | 3.5.1.90 | - | -
precorrin-6A reductase | NADPH + H+ + Cobalt-precorrin 6 <-> NADP + Cobalt-precorrin 6B | cytosol | 1.3.1.54 | - | -
coproporphyrinogen-III:S-adenosyl-L-methionine | 2 S-Adenosyl-L-methionine + CoproporphyrinogenIII <-> 2 CO2 + 2 L-Methionine + ProtoporphyrinogenIX + 2 5'-Deoxyadenosine | cytosol | 1.3.99.22 | - | -